ABC transporters - Cellulomonas wangsupingiae
KEGG pathway cwn02010
Organism: Cellulomonas wangsupingiae (Prokaryotes > Bacteria > Actinomycetota > Cellulomonas)
The steps and any description are KEGG's general ones. This genome's genes are matched to them by orthology.
Class: Environmental Information Processing > Membrane transport

[Interactions and regulation (reference wiring, genes placed by orthology)]
* Orthophosphate is linked to the complex of pstB + pstA + pstC + pstS (relation type not given).
* Lipopolysaccharide is linked to the complex of NP075_12365 [wzt] + NP075_12370 [wzm] (relation type not given).
* Alkanesulfonate is linked to the complex of NP075_06985 [ssuB]/NP075_16095 [ssuB] + NP075_06975 [ssuC]/NP075_16090 [ssuC] + NP075_06980 [ssuA]/NP075_16085 [ssuA] (relation type not given).
* Spermidine/Putrescine is linked to the complex of NP075_07670 [potA] + NP075_07675 [potB] + NP075_07680 [potC] + NP075_07665 [potD] (relation type not given).
* Thiamine is linked to the complex of NP075_01140 [thiQ] + NP075_01135 [thiP] + NP075_01130 [thiB] (relation type not given).
* Molybdate is linked to the complex of NP075_09075 [modC] + NP075_09080 [modB] + modA (relation type not given).
* L-Cystine is linked to the complex of NP075_06065 [tcyC] + NP075_06060 [tcyB] + NP075_06055 [tcyA] (relation type not given).
* L-Glutamate is linked to the complex of NP075_07930 [gluA] + NP075_07915 [gluD] + NP075_07920 [gluC] + NP075_07925 [gluB] (relation type not given).
* Maltose/Maltodextrin is linked to the complex of ugpC + NP075_11435 [malF] + NP075_11440 [malE] (relation type not given).
* Betaine/Choline/L-Proline is linked to the complex of NP075_06780 [opuA] + NP075_06770 [opuBD]/NP075_06775 [opuBD] (relation type not given).
* Galactose oligosaccharide/Cyclomaltodextrin/Maltodextrin is linked to the complex of ugpC + NP075_11430 [ganQ] (relation type not given).
* L-Valine/L-Leucine/L-Isoleucine is linked to the complex of NP075_10330 [livF]/NP075_18765 [livF] + NP075_10325 [livG]/NP075_18770 [livG] + NP075_10320 [livM]/NP075_18755 [livM] + NP075_10315 [livH]/NP075_18760 [livH] + NP075_10335 [livK]/NP075_18750 [livK] (relation type not given).
* Melibiose/Raffinose/Isomaltotriose is linked to the complex of ugpC + NP075_00870 [msmG] group (NP075_00870 [msmG], NP075_05785 [msmG], NP075_05830 [msmG], NP075_16120 [msmG], NP075_17725 [msmG]) + NP075_00865 [msmF] group (NP075_00865 [msmF], NP075_05780 [msmF], NP075_05825 [msmF], NP075_16125 [msmF], NP075_17730 [msmF]) + NP075_00860 [msmE] group (NP075_00860 [msmE], NP075_05775 [msmE], NP075_05820 [msmE], NP075_16130 [msmE], NP075_17735 [msmE]) (relation type not given).
* Mannitol/D-Sorbitol is linked to ugpC (relation type not given).
* D-Methionine is linked to the complex of NP075_16835 [metN] + NP075_16840 [metI] + NP075_16845 [metQ] (relation type not given).
* Urea is linked to the complex of urtE + urtD + urtC + urtB + urtA (relation type not given).
* Sucrose/Maltose/alpha,alpha-Trehalose is linked to the complex of NP075_16945 [aglE] + ugpC + NP075_16935 [aglG] + NP075_16940 [aglF] (relation type not given).
* Aldotetraouronic acid is linked to the complex of NP075_14565 [lplC]/NP075_15755 [lplC] + NP075_14570 [lplB]/NP075_15760 [lplB] + NP075_14575 [lplA]/NP075_15750 [lplA] (relation type not given).
* Oligopeptide is linked to the complex of NP075_10265 [oppF]/NP075_07060 [oppF] + NP075_07055 [oppD] (relation type not given).
* Dipeptide/Heme/5-Aminolevulinate is linked to NP075_03820 [dppF] (relation type not given).
* alpha,alpha-Trehalose/Maltose is linked to the complex of NP075_04960 [thuG] + NP075_04955 [thuF] + NP075_04950 [thuE] (relation type not given).
* Glutathione is linked to the complex of NP075_05030 [gsiD] + NP075_05020 [gsiB] (relation type not given).
* Cellobiose is linked to the complex of ugpC + NP075_12555 [cebG] + NP075_12550 [cebF] + NP075_12545 [cebE] (relation type not given).
* alpha-1,5-L-Arabinobiose/alpha-1,5-L-Arabinotriose/alpha-1,5-L-Arabinotetraose is linked to the complex of ugpC + NP075_16530 [araQ] + NP075_16535 [araP] + NP075_16525 [araN] (relation type not given).
* Chitobiose is linked to the complex of NP075_06635 [dasC] + NP075_06630 [dasB] + NP075_06625 [dasA] + ugpC (relation type not given).
* Coelichelin/Fe-enterobactin is linked to the complex of NP075_13460 [fagD] + NP075_13465 [fepD] + NP075_13475 [fepC] + NP075_13470 [fepG] (relation type not given).
* D-Glucose/D-Mannose is linked to ugpC (relation type not given).
* Adenosine/Inosine/Uridine is linked to the complex of NP075_05210 [bmpA] + NP075_05225 [nupC] + NP075_05215 [nupA] + NP075_05220 [nupB] (relation type not given).
* Zinc cation is linked to the complex of NP075_11495 [znuC] + NP075_11500 [znuB] + NP075_11490 [znuA] (relation type not given).
* D-Xylose is linked to NP075_13090 [xylG]/NP075_13115 [xylG] (relation type not given).
* D-Galactofuranose is linked to the complex of NP075_16015 [ytfQ] + NP075_16010 [ytfR] + NP075_16000 [ytfT]/NP075_16005 [ytfT] (relation type not given).
* Cobalt ion is linked to NP075_03880 [cbiM] (relation type not given).
* Nickel is linked to NP075_03880 [cbiM] (relation type not given).
* Biotin is linked to the complex of NP075_08575 [bioN] + NP075_08580 [bioM] + NP075_08585 [bioY] (relation type not given).
* Biotin is linked to NP075_08585 [bioY] (relation type not given).

[Genes]
* NP075_06980: aliphatic sulfonate ABC transporter substrate-binding protein [K15553]
* NP075_16085: ABC transporter substrate-binding protein [K15553]
* NP075_06975: ABC transporter permease [K15554]
* NP075_16090: ABC transporter permease [K15554]
* NP075_06985: ABC transporter ATP-binding protein [K15555; EC 7.6.2.14]
* NP075_16095: ABC transporter ATP-binding protein [K15555; EC 7.6.2.14]
* modA (NP075_09085): molybdate ABC transporter substrate-binding protein [K02020]
* NP075_09080: ABC transporter permease [K02018]
* NP075_09075: ATP-binding cassette domain-containing protein [K02017; EC 7.3.2.5]
* NP075_01130: thiamine ABC transporter substrate-binding protein [K02064]
* NP075_01135: iron ABC transporter permease [K02063]
* NP075_01140: ABC transporter ATP-binding protein [K02062; EC 7.6.2.15]
* NP075_07665: spermidine/putrescine ABC transporter substrate-binding protein [K11069]
* NP075_07680: ABC transporter permease [K11070]
* NP075_07675: ABC transporter permease [K11071]
* NP075_07670: ABC transporter ATP-binding protein [K11072; EC 7.6.2.11]
* NP075_06770: ABC transporter permease subunit [K05846]
* NP075_06775: ABC transporter permease subunit [K05846]
* NP075_06780: ABC transporter ATP-binding protein [K05847; EC 7.6.2.9]
* NP075_11440: extracellular solute-binding protein [K10108]
* NP075_11435: ABC transporter permease subunit [K10109]
* ugpC (NP075_03420): sn-glycerol-3-phosphate ABC transporter ATP-binding protein UgpC [K10112; EC 7.5.2.-]
* ugpC (NP075_04965): sn-glycerol-3-phosphate ABC transporter ATP-binding protein UgpC [K10112; EC 7.5.2.-]
* NP075_11430: sugar ABC transporter permease [K15772]
* NP075_00860: extracellular solute-binding protein [K10117]
* NP075_05775: extracellular solute-binding protein [K10117]
* NP075_05820: extracellular solute-binding protein [K10117]
* NP075_16130: extracellular solute-binding protein [K10117]
* NP075_17735: extracellular solute-binding protein [K10117]
* NP075_00865: sugar ABC transporter permease [K10118]
* NP075_05780: sugar ABC transporter permease [K10118]
* NP075_05825: sugar ABC transporter permease [K10118]
* NP075_16125: sugar ABC transporter permease [K10118]
* NP075_17730: sugar ABC transporter permease [K10118]
* NP075_00870: carbohydrate ABC transporter permease [K10119]
* NP075_05785: carbohydrate ABC transporter permease [K10119]
* NP075_05830: carbohydrate ABC transporter permease [K10119]
* NP075_16120: carbohydrate ABC transporter permease [K10119]
* NP075_17725: carbohydrate ABC transporter permease [K10119]
* NP075_16945: ABC transporter substrate-binding protein [K10232]
* NP075_16940: sugar ABC transporter permease [K10233]
* NP075_16935: carbohydrate ABC transporter permease [K10234]
* NP075_14575: extracellular solute-binding protein [K17318]
* NP075_15750: extracellular solute-binding protein [K17318]
* NP075_14570: ABC transporter permease subunit [K17319]
* NP075_15760: ABC transporter permease subunit [K17319]
* NP075_14565: carbohydrate ABC transporter permease [K17320]
* NP075_15755: carbohydrate ABC transporter permease [K17320]
* NP075_04950: extracellular solute-binding protein [K10236]
* NP075_04955: sugar ABC transporter permease [K10237]
* NP075_04960: carbohydrate ABC transporter permease [K10238]
* NP075_12545: extracellular solute-binding protein [K10240]
* NP075_12550: sugar ABC transporter permease [K10241]
* NP075_12555: carbohydrate ABC transporter permease [K10242]
* NP075_06625: extracellular solute-binding protein [K17329]
* NP075_06630: sugar ABC transporter permease [K17330]
* NP075_06635: carbohydrate ABC transporter permease [K17331]
* NP075_16525: extracellular solute-binding protein [K17234]
* NP075_16535: sugar ABC transporter permease [K17235]
* NP075_16530: carbohydrate ABC transporter permease [K17236]
* chvE (NP075_13110): sugar ABC transporter substrate-binding protein [K10546]
* chvE (NP075_13135): sugar ABC transporter substrate-binding protein [K10546]
* gguB (NP075_13100): sugar ABC transporter permease [K10547]
* gguB (NP075_13125): sugar ABC transporter permease [K10547]
* gguA (NP075_13105): sugar ABC transporter ATP-binding protein [K10548; EC 7.5.2.-]
* gguA (NP075_13130): sugar ABC transporter ATP-binding protein [K10548; EC 7.5.2.-]
* NP075_05210: BMP family ABC transporter substrate-binding protein [K07335]
* NP075_05220: ABC transporter permease [K23535]
* NP075_05225: ABC transporter permease [K23536]
* NP075_05215: ABC transporter ATP-binding protein [K23537]
* NP075_16015: ABC transporter substrate-binding protein [K23508]
* NP075_16000: sugar ABC transporter permease YjfF [K23509]
* NP075_16005: ABC transporter permease [K23509]
* NP075_16010: sugar ABC transporter ATP-binding protein [K10820; EC 7.5.2.9]
* NP075_13090: ATP-binding cassette domain-containing protein [K10545; EC 7.5.2.10]
* NP075_13115: ATP-binding cassette domain-containing protein [K10545; EC 7.5.2.10]
* pstS (NP075_03335): phosphate ABC transporter substrate-binding protein PstS [K02040]
* pstC (NP075_03340): phosphate ABC transporter permease subunit PstC [K02037]
* pstA (NP075_03345): phosphate ABC transporter permease PstA [K02038]
* pstB (NP075_03350): phosphate ABC transporter ATP-binding protein PstB [K02036; EC 7.3.2.1]
* NP075_07925: glutamate ABC transporter substrate-binding protein [K10005]
* NP075_07920: amino acid ABC transporter permease [K10006]
* NP075_07915: amino acid ABC transporter permease [K10007]
* NP075_07930: amino acid ABC transporter ATP-binding protein [K10008; EC 7.4.2.1]
* NP075_06055: amino acid ABC transporter substrate-binding protein [K02424]
* NP075_06060: amino acid ABC transporter permease [K10009]
* NP075_06065: amino acid ABC transporter ATP-binding protein [K10010; EC 7.4.2.1]
* NP075_10335: ABC transporter substrate-binding protein [K01999]
* NP075_18750: ABC transporter substrate-binding protein [K01999]
* NP075_10315: branched-chain amino acid ABC transporter permease [K01997]
* NP075_18760: branched-chain amino acid ABC transporter permease [K01997]
* NP075_10320: branched-chain amino acid ABC transporter permease [K01998]
* NP075_18755: branched-chain amino acid ABC transporter permease [K01998]
* NP075_10325: ABC transporter ATP-binding protein [K01995]
* NP075_18770: ABC transporter ATP-binding protein [K01995]
* NP075_10330: ABC transporter ATP-binding protein [K01996]
* NP075_18765: ABC transporter ATP-binding protein [K01996]
* NP075_16845: MetQ/NlpA family ABC transporter substrate-binding protein [K02073]
* NP075_16840: ABC transporter permease [K02072]
* NP075_16835: ATP-binding cassette domain-containing protein [K02071]
* urtA (NP075_03840): urea ABC transporter substrate-binding protein [K11959]
* urtB (NP075_03845): urea ABC transporter permease subunit UrtB [K11960]
* urtC (NP075_03850): urea ABC transporter permease subunit UrtC [K11961]
* urtD (NP075_03855): urea ABC transporter ATP-binding protein UrtD [K11962]
* urtE (NP075_03860): urea ABC transporter ATP-binding subunit UrtE [K11963]
* NP075_07055: ABC transporter ATP-binding protein [K15583]
* NP075_10265: ABC transporter ATP-binding protein [K10823]
* NP075_07060: ATP-binding cassette domain-containing protein [K10823]
* NP075_03820: ATP-binding cassette domain-containing protein [K12372]
* NP075_05020: ABC transporter family substrate-binding protein [K13889]
* NP075_05030: ABC transporter permease [K13891]
* NP075_13460: ABC transporter substrate-binding protein [K25286]
* NP075_13465: iron ABC transporter permease [K23186]
* NP075_13470: iron chelate uptake ABC transporter family permease subunit [K23187]
* NP075_13475: ABC transporter ATP-binding protein [K23188; EC 7.2.2.17, 7.2.2.-]
* NP075_11490: zinc ABC transporter substrate-binding protein [K09815]
* NP075_11500: metal ABC transporter permease [K09816]
* NP075_11495: metal ABC transporter ATP-binding protein [K09817; EC 7.2.2.20]
* NP075_03880: energy-coupling factor ABC transporter permease [K02007]
* NP075_08585: biotin transporter BioY [K03523]
* NP075_08575: energy-coupling factor transporter transmembrane protein EcfT [K16783]
* NP075_08580: energy-coupling factor ABC transporter ATP-binding protein [K16784; EC 7.6.2.-]
* NP075_12370: ABC transporter permease [K09690]
* NP075_12365: ABC transporter ATP-binding protein [K09691; EC 7.5.2.14]
* ftsX (NP075_06310): permease-like cell division protein FtsX [K09811]
* ftsE (NP075_06305): cell division ATP-binding protein FtsE [K09812]
* NP075_10800: ABC transporter ATP-binding protein/permease [K18887]
* NP075_10795: ABC transporter ATP-binding protein/permease [K18888]
* cydC (NP075_11945): thiol reductant ABC exporter subunit CydC [K16012]
* cydD (NP075_11940): thiol reductant ABC exporter subunit CydD [K16013]
* NP075_06715: ATP-binding cassette domain-containing protein [K18230]
